One subsystem of Pfuscoglaucum (Penicillium-GEMs), a genome-scale metabolic model of Penicillium fuscoglaucum: 3 reactions and 2 genes.
The model file names no subsystems; reactions are grouped by the subsystem or pathway that their identifiers have in BiGG, VMH, KEGG or MetaCyc, so a group may be only a fragment of its pathway.

reaction | equation | compartment | EC | gene rule | PMID
no name ENZRXN-16961 | pimelate boundary + ATP + coenzyme A -> pimeloyl-CoA + AMP + diphosphate | CCO-CYTOSOL | - | - | -
no name 7KAPSYN-ENZRXN | H+ + L-alanine + pimeloyl-CoA -> coenzyme A + CO2 + 8-amino-7-oxononanoate | CCO-CYTOSOL | - | PfusFM041S003-2g01046 | -
no name ENZRXN8J2-2535 | 8-amino-7-oxononanoate + L-lysine -> (S)-2-amino-6-oxohexanoate + 7,8-diaminopelargonate | CCO-CYTOSOL | - | PfusFM041S003-2g01045 | -

Genes: PfusFM041S003-2g01046, PfusFM041S003-2g01045

Subsystem: biotin biosynthesis II